EMBL GEMs Psychrobacter urativorans R10 10B: Alanine and Aspartate Metabolism
Organism: Psychrobacter urativorans R10 10B
8 reactions and 10 genes.
The model file names no subsystems; reactions are grouped by the subsystem or pathway that their identifiers have in BiGG, VMH, KEGG or MetaCyc, so a group may be only a fragment of its pathway.

1. Alanine racemase (ALAR), EC 5.1.1.1
   L-Alanine ⇌ D-Alanine  (cytosol)
   Genes: WP_062533069.1

2. L-alanine transaminase (ALATA_L), EC 2.6.1.2
   2-Oxoglutarate + L-Alanine ⇌ L-Glutamate + Pyruvate  (cytosol)
   Genes: WP_062533279.1 or WP_062533502.1

3. Aspartate transaminase (ASPTA), EC 2.6.1.1
   2-Oxoglutarate + L-Aspartate ⇌ L-Glutamate + Oxaloacetate  (cytosol)
   Genes: WP_062533297.1 or WP_062533502.1 or WP_062535650.1

4. E L-alanine-alpha-keto acid aminotransferase (ASPTA6), EC 2.6.1.12
   L-Alanine + Oxaloacetate ⇌ L-Aspartate + Pyruvate  (cytosol)
   Genes: WP_062534679.1

5. L-aspartate oxidase (ASPO1), EC 1.4.3.2
   L-Aspartate + H2O + O2 → Hydrogen peroxide + Ammonium + Oxaloacetate  (cytosol)
   Genes: WP_084785755.1

6. L-aspartase (ASPT), EC 4.3.1.1
   L-Aspartate → Fumarate + Ammonium  (cytosol)
   Genes: WP_084785732.1

7. Aspartate semialdehyde dehydrogenase  irreversible (ASADi), EC 1.2.1.11
   4-Phospho-L-aspartate + H+ + NADPH → L-Aspartate 4-semialdehyde + NADP+ + Phosphate  (cytosol)
   Genes: WP_062535865.1

8. L-asparaginase (ASNN), EC 3.5.1.38
   L-Asparagine + H2O → L-Aspartate + Ammonium  (cytosol)
   Genes: WP_062533465.1